# Thhalv10011811m.g targets

Organism: Eutrema salsugineum
Source: PlantRegMap
Method: promoter motif matches that lie in conserved elements or pass the FunTFBS conservation filter

Targets with a functional binding site (FunTFBS) (116):
Thhalv10013642m.g, Thhalv10017998m.g, Thhalv10020085m.g, Thhalv10007996m.g, Thhalv10002320m.g, Thhalv10007841m.g, Thhalv10029113m.g, Thhalv10023503m.g, Thhalv10022633m.g, Thhalv10001307m.g, Thhalv10013888m.g, Thhalv10007844m.g, Thhalv10022666m.g, Thhalv10025414m.g, Thhalv10004681m.g, Thhalv10007959m.g, Thhalv10002242m.g, Thhalv10016716m.g, Thhalv10020354m.g, Thhalv10008310m.g, Thhalv10005781m.g, Thhalv10019140m.g, Thhalv10000364m.g, Thhalv10001503m.g, Thhalv10022343m.g,
Thhalv10011372m.g, Thhalv10004740m.g, Thhalv10003292m.g, Thhalv10009740m.g, Thhalv10020031m.g, Thhalv10023736m.g, Thhalv10028886m.g, Thhalv10010597m.g, Thhalv10019134m.g, Thhalv10003145m.g, Thhalv10003677m.g, Thhalv10018021m.g, Thhalv10026520m.g, Thhalv10014789m.g, Thhalv10023265m.g, Thhalv10026912m.g, Thhalv10009986m.g, Thhalv10024827m.g, Thhalv10013773m.g, Thhalv10009016m.g, Thhalv10000404m.g, Thhalv10011142m.g, Thhalv10018665m.g, Thhalv10016306m.g, Thhalv10025936m.g,
Thhalv10023893m.g, Thhalv10029195m.g, Thhalv10029379m.g, Thhalv10009294m.g, Thhalv10010806m.g, Thhalv10003576m.g, Thhalv10007685m.g, Thhalv10017089m.g, Thhalv10019038m.g, Thhalv10000244m.g, Thhalv10017193m.g, Thhalv10027567m.g, Thhalv10005862m.g, Thhalv10023778m.g, Thhalv10011130m.g, Thhalv10012582m.g, Thhalv10010294m.g, Thhalv10021725m.g, Thhalv10028166m.g, Thhalv10011876m.g, Thhalv10016353m.g, Thhalv10004352m.g, Thhalv10029351m.g, Thhalv10009955m.g, Thhalv10020050m.g,
Thhalv10029136m.g, Thhalv10024326m.g, Thhalv10028590m.g, Thhalv10014751m.g, Thhalv10004244m.g, Thhalv10020518m.g, Thhalv10027846m.g, Thhalv10015547m.g, Thhalv10003614m.g, Thhalv10014655m.g, Thhalv10014631m.g, Thhalv10002300m.g, Thhalv10017877m.g, Thhalv10010632m.g, Thhalv10003056m.g, Thhalv10024526m.g, Thhalv10006175m.g, Thhalv10017955m.g, Thhalv10012975m.g, Thhalv10004536m.g, Thhalv10016195m.g, Thhalv10026359m.g, Thhalv10020804m.g, Thhalv10028574m.g, Thhalv10017466m.g,
Thhalv10022660m.g, Thhalv10017370m.g, Thhalv10004606m.g, Thhalv10022550m.g, Thhalv10022788m.g, Thhalv10006679m.g, Thhalv10012659m.g, Thhalv10027950m.g, Thhalv10005704m.g, Thhalv10026599m.g, Thhalv10028861m.g, Thhalv10029471m.g, Thhalv10000225m.g, Thhalv10021981m.g, Thhalv10006499m.g, Thhalv10014281m.g

Targets with a motif in a conserved element (432):
Thhalv10028098m.g, Thhalv10023006m.g, Thhalv10005861m.g, Thhalv10003310m.g, Thhalv10021129m.g, Thhalv10000068m.g, Thhalv10008002m.g, Thhalv10028011m.g, Thhalv10000260m.g, Thhalv10019546m.g, Thhalv10004133m.g, Thhalv10016249m.g, Thhalv10014390m.g, Thhalv10026857m.g, Thhalv10019944m.g, Thhalv10023471m.g, Thhalv10022271m.g, Thhalv10020890m.g, Thhalv10020057m.g, Thhalv10014677m.g, Thhalv10009464m.g, Thhalv10015871m.g, Thhalv10023236m.g, Thhalv10021262m.g, Thhalv10004826m.g,
Thhalv10008438m.g, Thhalv10005406m.g, Thhalv10015272m.g, Thhalv10022784m.g, Thhalv10004020m.g, Thhalv10008839m.g, Thhalv10008615m.g, Thhalv10027711m.g, Thhalv10007533m.g, Thhalv10004101m.g, Thhalv10014576m.g, Thhalv10014877m.g, Thhalv10017751m.g, Thhalv10018279m.g, Thhalv10014575m.g, Thhalv10000305m.g, Thhalv10014710m.g, Thhalv10001655m.g, Thhalv10018412m.g, Thhalv10012448m.g, Thhalv10028683m.g, Thhalv10015137m.g, Thhalv10015251m.g, Thhalv10020831m.g, Thhalv10019862m.g,
Thhalv10019768m.g, Thhalv10009167m.g, Thhalv10006805m.g, Thhalv10025608m.g, Thhalv10016870m.g, Thhalv10021809m.g, Thhalv10019700m.g, Thhalv10024021m.g, Thhalv10028549m.g, Thhalv10028841m.g, Thhalv10024963m.g, Thhalv10001368m.g, Thhalv10014049m.g, Thhalv10027433m.g, Thhalv10020835m.g, Thhalv10001286m.g, Thhalv10018051m.g, Thhalv10026276m.g, Thhalv10003553m.g, Thhalv10003726m.g, Thhalv10021565m.g, Thhalv10026336m.g, Thhalv10009359m.g, Thhalv10021021m.g, Thhalv10004226m.g,
Thhalv10020450m.g, Thhalv10013236m.g, Thhalv10014590m.g, Thhalv10017047m.g, Thhalv10016887m.g, Thhalv10001370m.g, Thhalv10013527m.g, Thhalv10019777m.g, Thhalv10010338m.g, Thhalv10016723m.g, Thhalv10025977m.g, Thhalv10007081m.g, Thhalv10006092m.g, Thhalv10020427m.g, Thhalv10008596m.g, Thhalv10028084m.g, Thhalv10016028m.g, Thhalv10019332m.g, Thhalv10017483m.g, Thhalv10019572m.g, Thhalv10020520m.g, Thhalv10023367m.g, Thhalv10020198m.g, Thhalv10002714m.g, Thhalv10002285m.g,
Thhalv10017299m.g, Thhalv10001387m.g, Thhalv10007038m.g, Thhalv10006677m.g, Thhalv10024678m.g, Thhalv10003549m.g, Thhalv10010011m.g, Thhalv10013873m.g, Thhalv10003828m.g, Thhalv10000839m.g, Thhalv10009916m.g, Thhalv10018271m.g, Thhalv10005802m.g, Thhalv10019574m.g, Thhalv10026992m.g, Thhalv10013403m.g, Thhalv10018061m.g, Thhalv10010024m.g, Thhalv10004221m.g, Thhalv10018743m.g, Thhalv10019693m.g, Thhalv10006418m.g, Thhalv10023716m.g, Thhalv10019852m.g, Thhalv10016787m.g,
Thhalv10004337m.g, Thhalv10000800m.g, Thhalv10005242m.g, Thhalv10013831m.g, Thhalv10019932m.g, Thhalv10016270m.g, Thhalv10006745m.g, Thhalv10027900m.g, Thhalv10026256m.g, Thhalv10020974m.g, Thhalv10011590m.g, Thhalv10023703m.g, Thhalv10015890m.g, Thhalv10013387m.g, Thhalv10024389m.g, Thhalv10026074m.g, Thhalv10018268m.g, Thhalv10026450m.g, Thhalv10023756m.g, Thhalv10013546m.g, Thhalv10007740m.g, Thhalv10016545m.g, Thhalv10027224m.g, Thhalv10007935m.g, Thhalv10004644m.g,
Thhalv10023398m.g, Thhalv10027028m.g, Thhalv10008725m.g, Thhalv10026828m.g, Thhalv10013081m.g, Thhalv10012884m.g, Thhalv10029239m.g, Thhalv10026294m.g, Thhalv10017791m.g, Thhalv10007837m.g, Thhalv10026751m.g, Thhalv10017508m.g, Thhalv10008519m.g, Thhalv10006534m.g, Thhalv10009086m.g, Thhalv10024850m.g, Thhalv10017161m.g, Thhalv10016757m.g, Thhalv10017171m.g, Thhalv10011778m.g, Thhalv10014570m.g, Thhalv10010492m.g, Thhalv10013331m.g, Thhalv10006861m.g, Thhalv10026498m.g,
Thhalv10005864m.g, Thhalv10007125m.g, Thhalv10020440m.g, Thhalv10004022m.g, Thhalv10010451m.g, Thhalv10013787m.g, Thhalv10013843m.g, Thhalv10009145m.g, Thhalv10006543m.g, Thhalv10018218m.g, Thhalv10026702m.g, Thhalv10008261m.g, Thhalv10007406m.g, Thhalv10017917m.g, Thhalv10007639m.g, Thhalv10005298m.g, Thhalv10005625m.g, Thhalv10023988m.g, Thhalv10007699m.g, Thhalv10028701m.g, Thhalv10005258m.g, Thhalv10002607m.g, Thhalv10015236m.g, Thhalv10015324m.g, Thhalv10029000m.g,
Thhalv10020865m.g, Thhalv10016617m.g, Thhalv10016943m.g, Thhalv10011741m.g, Thhalv10021554m.g, Thhalv10028437m.g, Thhalv10020861m.g, Thhalv10004268m.g, Thhalv10008739m.g, Thhalv10018080m.g, Thhalv10026423m.g, Thhalv10022653m.g, Thhalv10019086m.g, Thhalv10001377m.g, Thhalv10018377m.g, Thhalv10015745m.g, Thhalv10006737m.g, Thhalv10004704m.g, Thhalv10002936m.g, Thhalv10009431m.g, Thhalv10020146m.g, Thhalv10025495m.g, Thhalv10007352m.g, Thhalv10007072m.g, Thhalv10020900m.g,
Thhalv10008186m.g, Thhalv10007890m.g, Thhalv10007626m.g, Thhalv10005288m.g, Thhalv10016055m.g, Thhalv10004335m.g, Thhalv10010528m.g, Thhalv10015150m.g, Thhalv10027955m.g, Thhalv10009718m.g, Thhalv10006912m.g, Thhalv10018747m.g, Thhalv10020353m.g, Thhalv10021838m.g, Thhalv10010321m.g, Thhalv10006310m.g, Thhalv10023243m.g, Thhalv10005565m.g, Thhalv10018644m.g, Thhalv10024311m.g, Thhalv10007795m.g, Thhalv10020819m.g, Thhalv10028712m.g, Thhalv10024984m.g, Thhalv10016656m.g,
Thhalv10019044m.g, Thhalv10003848m.g, Thhalv10024744m.g, Thhalv10011731m.g, Thhalv10029492m.g, Thhalv10009156m.g, Thhalv10003064m.g, Thhalv10007659m.g, Thhalv10024275m.g, Thhalv10002675m.g, Thhalv10020294m.g, Thhalv10022433m.g, Thhalv10000825m.g, Thhalv10023785m.g, Thhalv10021333m.g, Thhalv10011633m.g, Thhalv10015571m.g, Thhalv10002747m.g, Thhalv10018713m.g, Thhalv10006494m.g, Thhalv10024980m.g, Thhalv10004534m.g, Thhalv10025247m.g, Thhalv10015626m.g, Thhalv10017503m.g,
Thhalv10013694m.g, Thhalv10007340m.g, Thhalv10023687m.g, Thhalv10009773m.g, Thhalv10004435m.g, Thhalv10019994m.g, Thhalv10016454m.g, Thhalv10010087m.g, Thhalv10010502m.g, Thhalv10018260m.g, Thhalv10021668m.g, Thhalv10002219m.g, Thhalv10003965m.g, Thhalv10011642m.g, Thhalv10025672m.g, Thhalv10008235m.g, Thhalv10005630m.g, Thhalv10025120m.g, Thhalv10022786m.g, Thhalv10012403m.g, Thhalv10025043m.g, Thhalv10004526m.g, Thhalv10014600m.g, Thhalv10001230m.g, Thhalv10024686m.g,
Thhalv10003588m.g, Thhalv10019825m.g, Thhalv10007645m.g, Thhalv10008847m.g, Thhalv10024709m.g, Thhalv10013612m.g, Thhalv10015603m.g, Thhalv10021277m.g, Thhalv10002873m.g, Thhalv10019138m.g, Thhalv10022555m.g, Thhalv10021405m.g, Thhalv10007535m.g, Thhalv10027222m.g, Thhalv10027628m.g, Thhalv10013547m.g, Thhalv10025623m.g, Thhalv10008871m.g, Thhalv10011026m.g, Thhalv10024296m.g, Thhalv10016337m.g, Thhalv10016501m.g, Thhalv10022055m.g, Thhalv10011694m.g, Thhalv10023527m.g,
Thhalv10000197m.g, Thhalv10021004m.g, Thhalv10008501m.g, Thhalv10014206m.g, Thhalv10018039m.g, Thhalv10014638m.g, Thhalv10015971m.g, Thhalv10026328m.g, Thhalv10000901m.g, Thhalv10021408m.g, Thhalv10018760m.g, Thhalv10010270m.g, Thhalv10007051m.g, Thhalv10021537m.g, Thhalv10010670m.g, Thhalv10013440m.g, Thhalv10003506m.g, Thhalv10013106m.g, Thhalv10025221m.g, Thhalv10010493m.g, Thhalv10000147m.g, Thhalv10027340m.g, Thhalv10026821m.g, Thhalv10026085m.g, Thhalv10012475m.g,
Thhalv10007331m.g, Thhalv10025398m.g, Thhalv10025781m.g, Thhalv10021795m.g, Thhalv10010477m.g, Thhalv10019485m.g, Thhalv10017123m.g, Thhalv10021203m.g, Thhalv10019980m.g, Thhalv10017852m.g, Thhalv10011499m.g, Thhalv10000402m.g, Thhalv10021215m.g, Thhalv10021859m.g, Thhalv10005200m.g, Thhalv10022041m.g, Thhalv10000252m.g, Thhalv10005960m.g, Thhalv10025810m.g, Thhalv10011069m.g, Thhalv10011113m.g, Thhalv10015130m.g, Thhalv10022695m.g, Thhalv10016579m.g, Thhalv10002485m.g,
Thhalv10018319m.g, Thhalv10010109m.g, Thhalv10011377m.g, Thhalv10027575m.g, Thhalv10021695m.g, Thhalv10014478m.g, Thhalv10027698m.g, Thhalv10019915m.g, Thhalv10016972m.g, Thhalv10024033m.g, Thhalv10008511m.g, Thhalv10003139m.g, Thhalv10007896m.g, Thhalv10022891m.g, Thhalv10015481m.g, Thhalv10016603m.g, Thhalv10013493m.g, Thhalv10024754m.g, Thhalv10014060m.g, Thhalv10012892m.g, Thhalv10018088m.g, Thhalv10004257m.g, Thhalv10009174m.g, Thhalv10025675m.g, Thhalv10023250m.g,
Thhalv10005339m.g, Thhalv10006332m.g, Thhalv10020088m.g, Thhalv10027786m.g, Thhalv10015147m.g, Thhalv10026417m.g, Thhalv10001049m.g, Thhalv10027062m.g, Thhalv10006634m.g, Thhalv10017592m.g, Thhalv10016778m.g, Thhalv10019648m.g, Thhalv10026023m.g, Thhalv10010708m.g, Thhalv10024403m.g, Thhalv10010082m.g, Thhalv10016744m.g, Thhalv10020836m.g, Thhalv10006450m.g, Thhalv10009891m.g, Thhalv10002739m.g, Thhalv10022694m.g, Thhalv10007189m.g, Thhalv10018614m.g, Thhalv10028524m.g,
Thhalv10012622m.g, Thhalv10025859m.g, Thhalv10008357m.g, Thhalv10025806m.g, Thhalv10019058m.g, Thhalv10028365m.g, Thhalv10013006m.g
